Organism: Brassica rapa
Source: MapMan bin assignment (PLAZA 5.0)

Genes assigned to this bin (2):
- BraA06t26733Z
- BraA09t36145Z

MapMan bin: Protein biosynthesis > organelle machinery > plastidial ribosome > small ribosomal subunit proteome > component psRPS1
Identifier: 17.7.2.2.1
Parent bin: Protein biosynthesis > organelle machinery > plastidial ribosome > small ribosomal subunit proteome
